L-histidine biosynthesis in Thielaviopsis punctulata

Class: Amino-acid biosynthesis. Proteins placed by automatic annotation (unreviewed entries).

Sub-pathway: L-histidine from 5-phospho-alpha-D-ribose 1-diphosphate
Step 1 of 9: ATP phosphoribosyltransferase (EC 2.4.2.17). Genes: TD95_000638 (A0A0F4ZJT1)
  1-(5-phospho-beta-D-ribosyl)-ATP + diphosphate = 5-phospho-alpha-D-ribose 1-diphosphate + ATP [RHEA:18473]
Step 3 of 9: phosphoribosyl-AMP cyclohydrolase (EC 3.5.4.19); phosphoribosyl-ATP diphosphatase (EC 3.6.1.31); histidinol dehydrogenase (EC 1.1.1.23). Genes: TD95_000096 (A0A0F4Z6V3)
  1-(5-phospho-beta-D-ribosyl)-5'-AMP + H2O = 1-(5-phospho-beta-D-ribosyl)-5-[(5-phospho-beta-D-ribosylamino)methylideneamino]imidazole-4-carboxamide [RHEA:20049]
  1-(5-phospho-beta-D-ribosyl)-ATP + H2O = 1-(5-phospho-beta-D-ribosyl)-5'-AMP + diphosphate + H(+) [RHEA:22828]
  L-histidinol + 2 NAD(+) + H2O = L-histidine + 2 NADH + 3 H(+) [RHEA:20641]
Step 4 of 9: 1-(5-phosphoribosyl)-5-[(5-phosphoribosylamino)methylideneamino]imidazole-4-carboxamide isomerase (EC 5.3.1.16). Genes: TD95_002875 (A0A0F4ZE70)
  1-(5-phospho-beta-D-ribosyl)-5-[(5-phospho-beta-D-ribosylamino)methylideneamino]imidazole-4-carboxamide = 5-[(5-phospho-1-deoxy-D-ribulos-1-ylimino)methylamino]-1-(5-phospho-beta-D-ribosyl)imidazole-4-carboxamide [RHEA:15469]
Step 5 of 9: imidazole glycerol-phosphate synthase (EC 4.3.2.10); glutaminase (EC 3.5.1.2). Genes: TD95_005163 (A0A0F4ZH56)
  5-[(5-phospho-1-deoxy-D-ribulos-1-ylimino)methylamino]-1-(5-phospho-beta-D-ribosyl)imidazole-4-carboxamide + L-glutamine = D-erythro-1-(imidazol-4-yl)glycerol 3-phosphate + 5-amino-1-(5-phospho-beta-D-ribosyl)imidazole-4-carboxamide + L-glutamate + H(+) [RHEA:24793]
  L-glutamine + H2O = L-glutamate + NH4(+) [RHEA:15889]
Step 6 of 9: imidazoleglycerol-phosphate dehydratase (EC 4.2.1.19). Genes: TD95_002834 (A0A0F4ZFC2)
  D-erythro-1-(imidazol-4-yl)glycerol 3-phosphate = 3-(imidazol-4-yl)-2-oxopropyl phosphate + H2O [RHEA:11040]
Step 8 of 9: histidinol-phosphatase (EC 3.1.3.15). Genes: TD95_002267 (A0A0F4ZKF6)
  L-histidinol phosphate + H2O = L-histidinol + phosphate [RHEA:14465]
